Organism: Tessaracoccus oleiagri. Proteins placed by automatic annotation (unreviewed entries).

Sub-pathway: D-glyceraldehyde 3-phosphate and acetaldehyde from 2-deoxy-alpha-D-ribose 1-phosphate
Step 2 of 2: deoxyribose-phosphate aldolase (EC 4.1.2.4). Genes: deoC (SAMN04488242_0794, A0A1G9I8T5)
  2-deoxy-D-ribose 5-phosphate = D-glyceraldehyde 3-phosphate + acetaldehyde [RHEA:12821]

Pathway: 2-deoxy-D-ribose 1-phosphate degradation (carbohydrate degradation) in Tessaracoccus oleiagri.
